Organism: Enterococcus gallinarum. Proteins placed by automatic annotation (unreviewed entries).

Sub-pathway: 5-phospho-alpha-D-ribose 1-diphosphate from D-ribose 5-phosphate (route I)
Step 1 of 1: ribose-phosphate diphosphokinase (EC 2.7.6.1). Genes: prsA4 (NCTC12360_02189, A0A1L8TVZ8), prs2 (NCTC12360_02554, A0A1L8U2L5)
  D-ribose 5-phosphate + ATP = 5-phospho-alpha-D-ribose 1-diphosphate + AMP + H(+) [RHEA:15609]

Not placed at a step:
Member: phosphopentomutase (EC 5.4.2.7). Genes: deoB (NCTC12360_02981, A0A376H3F0)
  alpha-D-ribose 1-phosphate = D-ribose 5-phosphate [RHEA:18793]
  2-deoxy-alpha-D-ribose 1-phosphate = 2-deoxy-D-ribose 5-phosphate [RHEA:27658]

Pathway: 5-phospho-alpha-D-ribose 1-diphosphate biosynthesis (metabolic intermediate biosynthesis) in Enterococcus gallinarum.
